Organism: Drosophila grimshawi. Proteins placed by automatic annotation (unreviewed entries).

Sub-pathway: malonyl-CoA from acetyl-CoA
Step 1 of 1: biotin carboxylase (EC 6.3.4.14); acetyl-CoA carboxylase (EC 6.4.1.2). Genes: Dgri\GH19996 (Dgri_GH19996, B4J825)
  N(6)-biotinyl-L-lysyl-[protein] + hydrogencarbonate + ATP = N(6)-carboxybiotinyl-L-lysyl-[protein] + ADP + phosphate + H(+) [RHEA:13501]
  hydrogencarbonate + acetyl-CoA + ATP = malonyl-CoA + ADP + phosphate + H(+) [RHEA:11308]

Pathway: malonyl-CoA biosynthesis (lipid metabolism) in Drosophila grimshawi.
